Pentose phosphate pathway in Haloarcula marismortui ATCC 43049

Genome GCF_000011085.1 (Euryarchaeota); 1 of 8 orthologous groups present.

- RpiA, Ribose 5-phosphate isomerase A (COG0120; EC 5.3.1.6): RR_RS15505 (WP_011224305.1, 228 aa)
Not found in this genome: Zwf (COG0364), Pgl (COG0363), Gnd (COG0362), Rpe (COG0036), RpiB (COG0698), TktA (COG0021), TalB (COG0176)
